Organism: Zoysia japonica ssp. nagirizaki
Source: MapMan bin assignment (PLAZA 5.0)

Genes assigned to this bin (1):
- Zjn_sc00012.1.g07300.1.am.mk

MapMan bin: Protein modification > phosphorylation > CMGC protein kinase superfamily > protein kinase (STN)
Identifier: 18.4.3.8
Parent bin: Protein modification > phosphorylation > CMGC protein kinase superfamily
